A KEGG organism pathway
Organism: Cellulophaga lytica HI1 (Prokaryotes > Bacteria > Bacteroidota > Cellulophaga)
Derived from the reference map by orthology, which does not show that the pathway is active here.

Reaction sequence 1 (genes listed for only part of it)
1) Geranylgeranyl diphosphate => Prephytoene diphosphate. 2 Geranylgeranyl diphosphate <=> Diphosphate + Prephytoene diphosphate (R02065, EC 2.5.1.32). Catalysed by 15-cis-phytoene synthase: IX49_02000.
2) Prephytoene diphosphate => 15-cis-Phytoene. Prephytoene diphosphate <=> Diphosphate + 15-cis-Phytoene (R04218, EC 2.5.1.32). Catalysed by 15-cis-phytoene synthase: IX49_02000.
3) 15-cis-Phytoene => 15,9'-dicis-Phytofluene. Reaction R09653. No gene is listed for this step.
4) 15,9'-dicis-Phytofluene => 9,15,9'-tricis-zeta-Carotene. Reaction R09654. No gene is listed for this step.
5) 9,15,9'-tricis-zeta-Carotene => 9,9'-dicis-zeta-Carotene. Reaction R09655. No gene is listed for this step.
6) 9,9'-dicis-zeta-Carotene => 7,9,9'-tricis-Neurosporene. Reaction R09656. No gene is listed for this step.
7) 7,9,9'-tricis-Neurosporene => 7,9,7',9'-tetracis-Lycopene. Reaction R09658. No gene is listed for this step.
8) 7,9,7',9'-tetracis-Lycopene => Lycopene. Reaction R07512. No gene is listed for this step.
9) From the product of step 2: 15-cis-Phytoene => all-trans-Phytofluene. 15-cis-Phytoene + Acceptor <=> all-trans-Phytofluene + Reduced acceptor (R09692, EC 1.3.99.28, 1.3.99.29, 1.3.99.31). Catalysed by phytoene desaturase: IX49_01995.
10) all-trans-Phytofluene => all-trans-zeta-Carotene. all-trans-Phytofluene + Acceptor <=> all-trans-zeta-Carotene + Reduced acceptor (R04787, EC 1.3.99.28, 1.3.99.29, 1.3.99.31). Catalysed by phytoene desaturase: IX49_01995.
11) all-trans-zeta-Carotene => all-trans-Neurosporene. all-trans-zeta-Carotene + Reduced acceptor + Oxygen <=> all-trans-Neurosporene + 2 H2O + Acceptor (R04798, EC 1.3.99.26, 1.3.99.28, 1.3.99.31). Catalysed by phytoene desaturase: IX49_01995.
12) all-trans-Neurosporene => Lycopene. all-trans-Neurosporene + Reduced acceptor + Oxygen <=> Lycopene + Acceptor + 2 H2O (R04800, EC 1.3.99.26, 1.3.99.31). Catalysed by phytoene desaturase: IX49_01995.

Reaction sequence 2 (genes listed for only part of it)
1) Lycopene => gamma-Carotene. Reaction R05341. No gene is listed for this step.
2) gamma-Carotene => beta-Carotene. Reaction R03824. No gene is listed for this step.
3) beta-Carotene => beta-Cryptoxanthin. beta-Carotene + 2 Reduced ferredoxin + H+ + Oxygen <=> beta-Cryptoxanthin + 2 Oxidized ferredoxin + H2O (R07558, EC 1.14.15.24). Catalysed by beta-carotene 3-hydroxylase: IX49_02010.
4) beta-Cryptoxanthin => Zeaxanthin. beta-Cryptoxanthin + 2 Reduced ferredoxin + H+ + Oxygen <=> Zeaxanthin + 2 Oxidized ferredoxin + H2O (R07559, EC 1.14.15.24). Catalysed by beta-carotene 3-hydroxylase: IX49_02010.

Further reactions
* alpha-Carotene => Zeinoxanthin. alpha-Carotene + 2 Reduced ferredoxin + H+ + Oxygen <=> Zeinoxanthin + 2 Oxidized ferredoxin + H2O (R07530, EC 1.14.15.24). Catalysed by beta-carotene 3-hydroxylase: IX49_02010.
* Canthaxanthin => Phoenicoxanthin. Canthaxanthin + 2 Reduced ferredoxin + H+ + Oxygen <=> Phoenicoxanthin + 2 Oxidized ferredoxin + H2O (R07568, EC 1.14.15.24). Catalysed by beta-carotene 3-hydroxylase: IX49_02010.
* Phoenicoxanthin => Astaxanthin. Phoenicoxanthin + 2 Reduced ferredoxin + H+ + Oxygen <=> Astaxanthin + 2 Oxidized ferredoxin + H2O (R07572, EC 1.14.15.24). Catalysed by beta-carotene 3-hydroxylase: IX49_02010.
* Prephytoene diphosphate => 15-cis-Phytoene. Prephytoene diphosphate <=> all-trans-Phytoene + Diphosphate (R07270, EC 2.5.1.32). Catalysed by 15-cis-phytoene synthase: IX49_02000.
* alpha-Cryptoxanthin => Lutein. alpha-Cryptoxanthin + 2 Reduced ferredoxin + H+ + Oxygen <=> Lutein + 2 Oxidized ferredoxin + H2O (R07851, EC 1.14.15.24). Catalysed by beta-carotene 3-hydroxylase: IX49_02010.
* Echinenone => 3'-Hydroxyechinenone. Echinenone + 2 Reduced ferredoxin + H+ + Oxygen <=> 3'-Hydroxyechinenone + 2 Oxidized ferredoxin + H2O (R07561, EC 1.14.15.24). Catalysed by beta-carotene 3-hydroxylase: IX49_02010.
* 3'-Hydroxyechinenone => Adonixanthin. 3'-Hydroxyechinenone + 2 Reduced ferredoxin + H+ + Oxygen <=> Adonixanthin + 2 Oxidized ferredoxin + H2O (R07569, EC 1.14.15.24). Catalysed by beta-carotene 3-hydroxylase: IX49_02010.
* Echinenone => 3-Hydroxyechinenone. Echinenone + 2 Reduced ferredoxin + H+ + Oxygen <=> 3-Hydroxyechinenone + 2 Oxidized ferredoxin + H2O (R07562, EC 1.14.15.24). Catalysed by beta-carotene 3-hydroxylase: IX49_02010.
* 3-Hydroxyechinenone => Adonixanthin. 3-Hydroxyechinenone + 2 Reduced ferredoxin + H+ + Oxygen <=> Adonixanthin + 2 Oxidized ferredoxin + H2O (R07570, EC 1.14.15.24). Catalysed by beta-carotene 3-hydroxylase: IX49_02010.

This pathway is Carotenoid biosynthesis - Cellulophaga lytica HI1.
KEGG pathway clh00906
Class: Metabolism > Metabolism of terpenoids and polyketides

Modules complete in this genome
* Lycopene biosynthesis, geranylgeranyl-PP => lycopene (M00097)
